# Phytohormone action > signalling peptides > NCRP (non-cysteine-rich-peptide) category > PNP-peptide activity > PNP precursor polypeptide

Organism: Oryza sativa Japonica Group
Source: MapMan bin assignment (MapMan store resource 541)

Genes assigned to this bin (6):
- LOC9268005 (EG45-like domain containing protein)
- LOC107276928 (EG45-like domain containing protein)
- LOC9267730 (putative EG45-like domain containing protein 1)
- LOC107276859 (putative EG45-like domain containing protein 1)
- LOC_Os06g47390
- LOC4347346 (EG45-like domain containing protein)

Identifier: 11.10.1.12.1
Parent bin: Phytohormone action > signalling peptides > NCRP (non-cysteine-rich-peptide) category > PNP-peptide activity
